Organism: Kangiella geojedonensis. Proteins placed by automatic annotation (unreviewed entries).

Sub-pathway: CMP-3-deoxy-D-manno-octulosonate from 3-deoxy-D-manno-octulosonate and CTP
Step 1 of 1: 3-deoxy-manno-octulosonate cytidylyltransferase (EC 2.7.7.38). Genes: kdsB (TQ33_1102, A0A0F6TQC2)
  3-deoxy-alpha-D-manno-oct-2-ulosonate + CTP = CMP-3-deoxy-beta-D-manno-octulosonate + diphosphate [RHEA:23448]

Pathway: CMP-3-deoxy-D-manno-octulosonate biosynthesis (nucleotide-sugar biosynthesis) in Kangiella geojedonensis.
